One subsystem of Aliivibrio_sp__A23_bc67__testmultiplegenomes_RAST_fbamodel_SEED_model (TheMEMOLab/SalmonMicrobialGenomeAtlas_SMGA), a genome-scale metabolic model of Aliivibrio sp.: 152 reactions and 201 genes (part 2 of 2).
The model file names no subsystems; reactions are grouped by the subsystem or pathway that their identifiers have in BiGG, VMH, KEGG or MetaCyc, so a group may be only a fragment of its pathway.

74. L-asparate transport via proton symport (3 H)
   L-Aspartate [extracellular_0] + 3 H+ [extracellular_0] → L-Aspartate [cytosol_0] + 3 H+ [cytosol_0]
   Genes: Aliivibrio_sp._A23_bc67__testmultiplegenomes.RAST.CDS.733 or Aliivibrio_sp._A23_bc67__testmultiplegenomes.RAST.CDS.449

75. L-alanine transport in via proton symport
   L-Alanine [extracellular_0] + H+ [extracellular_0] ⇌ L-Alanine [cytosol_0] + H+ [cytosol_0]
   Genes: Aliivibrio_sp._A23_bc67__testmultiplegenomes.RAST.CDS.739 or Aliivibrio_sp._A23_bc67__testmultiplegenomes.RAST.CDS.689

76. Gly-Cys ABC transporters, EC 3.A.1.5.-
   H2O [cytosol_0] + ATP [cytosol_0] + Gly-Cys [extracellular_0] → ADP [cytosol_0] + Phosphate [cytosol_0] + H+ [cytosol_0] + Gly-Cys [cytosol_0]
   Genes: Aliivibrio_sp._A23_bc67__testmultiplegenomes.RAST.CDS.1213 or (Aliivibrio_sp._A23_bc67__testmultiplegenomes.RAST.CDS.1214 or Aliivibrio_sp._A23_bc67__testmultiplegenomes.RAST.CDS.3936)

77. deoxyguanosine transport in via proton symport (periplasm)
   H+ [extracellular_0] + Deoxyguanosine [extracellular_0] ⇌ H+ [cytosol_0] + Deoxyguanosine [cytosol_0]
   Genes: Aliivibrio_sp._A23_bc67__testmultiplegenomes.RAST.CDS.1357

78. putrescine transport via ABC system, EC 3.6.3.31
   H2O [cytosol_0] + ATP [cytosol_0] + Putrescine [extracellular_0] → ADP [cytosol_0] + Phosphate [cytosol_0] + H+ [cytosol_0] + Putrescine [cytosol_0]
   Genes: Aliivibrio_sp._A23_bc67__testmultiplegenomes.RAST.CDS.1632 or (Aliivibrio_sp._A23_bc67__testmultiplegenomes.RAST.CDS.1630 or Aliivibrio_sp._A23_bc67__testmultiplegenomes.RAST.CDS.1631) or Aliivibrio_sp._A23_bc67__testmultiplegenomes.RAST.CDS.1634 or Aliivibrio_sp._A23_bc67__testmultiplegenomes.RAST.CDS.1633

79. Xanthine ion-coupled transport, EC 2.A.40.-.-
   H+ [extracellular_0] + XAN [extracellular_0] ⇌ H+ [cytosol_0] + XAN [cytosol_0]
   Genes: Aliivibrio_sp._A23_bc67__testmultiplegenomes.RAST.CDS.132 or Aliivibrio_sp._A23_bc67__testmultiplegenomes.RAST.CDS.132

80. 3-phenylpropionate transport via proton symport, reversible (periplasm)
   H+ [extracellular_0] + Phenylpropanoate [extracellular_0] ⇌ H+ [cytosol_0] + Phenylpropanoate [cytosol_0]
   Genes: Aliivibrio_sp._A23_bc67__testmultiplegenomes.RAST.CDS.431

81. deoxyinosine transport in via proton symport (periplasm)
   H+ [extracellular_0] + Deoxyinosine [extracellular_0] ⇌ H+ [cytosol_0] + Deoxyinosine [cytosol_0]
   Genes: Aliivibrio_sp._A23_bc67__testmultiplegenomes.RAST.CDS.1357

82. ATP phosphohydrolase disaccharide importing, EC 3.6.3.18
   H2O [cytosol_0] + ATP [cytosol_0] + Amylotriose [extracellular_0] → ADP [cytosol_0] + Phosphate [cytosol_0] + H+ [cytosol_0] + Amylotriose [cytosol_0]
   Genes: Aliivibrio_sp._A23_bc67__testmultiplegenomes.RAST.CDS.533 or (Aliivibrio_sp._A23_bc67__testmultiplegenomes.RAST.CDS.4122 or Aliivibrio_sp._A23_bc67__testmultiplegenomes.RAST.CDS.3795 or Aliivibrio_sp._A23_bc67__testmultiplegenomes.RAST.CDS.3901)

83. Heme transport via ABC system
   H2O [cytosol_0] + ATP [cytosol_0] + Heme [extracellular_0] → ADP [cytosol_0] + Phosphate [cytosol_0] + Heme [cytosol_0] + H+ [cytosol_0]
   Genes: Aliivibrio_sp._A23_bc67__testmultiplegenomes.RAST.CDS.968 or Aliivibrio_sp._A23_bc67__testmultiplegenomes.RAST.CDS.969 or Aliivibrio_sp._A23_bc67__testmultiplegenomes.RAST.CDS.967 or Aliivibrio_sp._A23_bc67__testmultiplegenomes.RAST.CDS.970

84. D alanine transport via proton symport, EC 2.A.3.1.-
   H+ [extracellular_0] + D-Alanine [extracellular_0] ⇌ H+ [cytosol_0] + D-Alanine [cytosol_0]
   Genes: Aliivibrio_sp._A23_bc67__testmultiplegenomes.RAST.CDS.689 or Aliivibrio_sp._A23_bc67__testmultiplegenomes.RAST.CDS.739

85. cytosine transport in via proton symport
   H+ [extracellular_0] + Cytosine [extracellular_0] ⇌ H+ [cytosol_0] + Cytosine [cytosol_0]
   Genes: Aliivibrio_sp._A23_bc67__testmultiplegenomes.RAST.CDS.2498

86. Mg2 plus importing ATPase, EC 3.6.3.2, 7.2.2.m
   H2O [cytosol_0] + ATP [cytosol_0] + Mg [extracellular_0] → ADP [cytosol_0] + Phosphate [cytosol_0] + H+ [cytosol_0] + Mg [cytosol_0]
   Genes: unknown gene

87. iron (II) transport via diffusion (extracellular to periplasm)
   Fe2+ [cytosol_0] ⇌ Fe2+ [extracellular_0]
   Genes: Aliivibrio_sp._A23_bc67__testmultiplegenomes.RAST.CDS.2189

88. Maltose-ABC transport, EC 3.6.3.18, 3.6.3.19, 3.A.1.1.-
   H2O [cytosol_0] + ATP [cytosol_0] + Maltose [extracellular_0] → ADP [cytosol_0] + Phosphate [cytosol_0] + H+ [cytosol_0] + Maltose [cytosol_0]
   Genes: (Aliivibrio_sp._A23_bc67__testmultiplegenomes.RAST.CDS.3460 or Aliivibrio_sp._A23_bc67__testmultiplegenomes.RAST.CDS.3800 or Aliivibrio_sp._A23_bc67__testmultiplegenomes.RAST.CDS.3904 or Aliivibrio_sp._A23_bc67__testmultiplegenomes.RAST.CDS.4123 or Aliivibrio_sp._A23_bc67__testmultiplegenomes.RAST.CDS.1687) or Aliivibrio_sp._A23_bc67__testmultiplegenomes.RAST.CDS.533 or (Aliivibrio_sp._A23_bc67__testmultiplegenomes.RAST.CDS.4124 or Aliivibrio_sp._A23_bc67__testmultiplegenomes.RAST.CDS.3801 or Aliivibrio_sp._A23_bc67__testmultiplegenomes.RAST.CDS.3903) or (Aliivibrio_sp._A23_bc67__testmultiplegenomes.RAST.CDS.3901 or Aliivibrio_sp._A23_bc67__testmultiplegenomes.RAST.CDS.3795 or Aliivibrio_sp._A23_bc67__testmultiplegenomes.RAST.CDS.4122) or (Aliivibrio_sp._A23_bc67__testmultiplegenomes.RAST.CDS.3902 or Aliivibrio_sp._A23_bc67__testmultiplegenomes.RAST.CDS.4125 or Aliivibrio_sp._A23_bc67__testmultiplegenomes.RAST.CDS.3802)

89. Glycine betaine transport via ABC system, EC 3.A.1.12.-
   H2O [cytosol_0] + ATP [cytosol_0] + BET [extracellular_0] → ADP [cytosol_0] + Phosphate [cytosol_0] + H+ [cytosol_0] + BET [cytosol_0]
   Genes: (Aliivibrio_sp._A23_bc67__testmultiplegenomes.RAST.CDS.2236 or Aliivibrio_sp._A23_bc67__testmultiplegenomes.RAST.CDS.3593) or Aliivibrio_sp._A23_bc67__testmultiplegenomes.RAST.CDS.2234 or Aliivibrio_sp._A23_bc67__testmultiplegenomes.RAST.CDS.2235

90. Glycine betaine transport via proton symport reversible, EC 2.A.1.6.-
   H+ [extracellular_0] + BET [extracellular_0] ⇌ H+ [cytosol_0] + BET [cytosol_0]
   Genes: Aliivibrio_sp._A23_bc67__testmultiplegenomes.RAST.CDS.1870 or Aliivibrio_sp._A23_bc67__testmultiplegenomes.RAST.CDS.1533 or Aliivibrio_sp._A23_bc67__testmultiplegenomes.RAST.CDS.2337

91. Alanine Sodium symporter
   L-Alanine [extracellular_0] + Na+ [extracellular_0] → L-Alanine [cytosol_0] + Na+ [cytosol_0]
   Genes: Aliivibrio_sp._A23_bc67__testmultiplegenomes.RAST.CDS.739 or Aliivibrio_sp._A23_bc67__testmultiplegenomes.RAST.CDS.689

92. sulfate transporting ATPase, EC 3.6.3.25
   H2O [cytosol_0] + ATP [cytosol_0] + Sulfate [extracellular_0] → ADP [cytosol_0] + Phosphate [cytosol_0] + Sulfate [cytosol_0] + H+ [cytosol_0]
   Genes: Aliivibrio_sp._A23_bc67__testmultiplegenomes.RAST.CDS.897

93. ATP phosphohydrolase ferric ion transporting, EC 3.6.3.30, 7.2.2.e
   H2O [cytosol_0] + ATP [cytosol_0] + fe3 [extracellular_0] → ADP [cytosol_0] + Phosphate [cytosol_0] + H+ [cytosol_0] + fe3 [cytosol_0]
   Genes: unknown gene

94. Tetradecanoate transport via proton symport
   H+ [extracellular_0] + Myristic acid [extracellular_0] ⇌ H+ [cytosol_0] + Myristic acid [cytosol_0]
   Genes: Aliivibrio_sp._A23_bc67__testmultiplegenomes.RAST.CDS.978 or Aliivibrio_sp._A23_bc67__testmultiplegenomes.RAST.CDS.3288 or Aliivibrio_sp._A23_bc67__testmultiplegenomes.RAST.CDS.3434 or Aliivibrio_sp._A23_bc67__testmultiplegenomes.RAST.CDS.979

95. phosphonate transporting ATPase, EC 3.6.3.28, 7.3.2.2
   H2O [cytosol_0] + ATP [cytosol_0] + Phosphonate [extracellular_0] → ADP [cytosol_0] + Phosphate [cytosol_0] + H+ [cytosol_0] + Phosphonate [cytosol_0]
   Genes: Aliivibrio_sp._A23_bc67__testmultiplegenomes.RAST.CDS.3550

96. L-methionine S-oxide transport via ABC system
   H2O [cytosol_0] + ATP [cytosol_0] + L-Methionine S-oxide [extracellular_0] → ADP [cytosol_0] + Phosphate [cytosol_0] + H+ [cytosol_0] + L-Methionine S-oxide [cytosol_0]
   Genes: Aliivibrio_sp._A23_bc67__testmultiplegenomes.RAST.CDS.2346 and Aliivibrio_sp._A23_bc67__testmultiplegenomes.RAST.CDS.2347

97. Mercury (Hg+2) ABC transporter (periplasm)
   H2O [cytosol_0] + ATP [cytosol_0] + Hg2+ [cytosol_0] → ADP [cytosol_0] + Phosphate [cytosol_0] + H+ [cytosol_0] + Hg2+ [extracellular_0]
   Genes: Aliivibrio_sp._A23_bc67__testmultiplegenomes.RAST.CDS.1333 or Aliivibrio_sp._A23_bc67__testmultiplegenomes.RAST.CDS.2240

98. ATP phosphohydrolase polar amino acid importing, EC 3.6.3.21, 3.A.1.3.-
   H2O [cytosol_0] + ATP [cytosol_0] + L-Arginine [extracellular_0] → ADP [cytosol_0] + Phosphate [cytosol_0] + L-Arginine [cytosol_0] + H+ [cytosol_0]
   Genes: Aliivibrio_sp._A23_bc67__testmultiplegenomes.RAST.CDS.1221 or Aliivibrio_sp._A23_bc67__testmultiplegenomes.RAST.CDS.1223

99. monosaccharide transporting ATPase, EC 3.6.3.17
   H2O [cytosol_0] + ATP [cytosol_0] + D-Ribose [extracellular_0] → ADP [cytosol_0] + Phosphate [cytosol_0] + H+ [cytosol_0] + D-Ribose [cytosol_0]
   Genes: Aliivibrio_sp._A23_bc67__testmultiplegenomes.RAST.CDS.1470 or Aliivibrio_sp._A23_bc67__testmultiplegenomes.RAST.CDS.1469 or Aliivibrio_sp._A23_bc67__testmultiplegenomes.RAST.CDS.1472 or Aliivibrio_sp._A23_bc67__testmultiplegenomes.RAST.CDS.1471

100. Hypoxanthine ion-coupled transport
   H+ [extracellular_0] + HYXN [extracellular_0] ⇌ H+ [cytosol_0] + HYXN [cytosol_0]
   Genes: Aliivibrio_sp._A23_bc67__testmultiplegenomes.RAST.CDS.3825

101. maltohexaose transport via ABC system (periplasm)
   H2O [cytosol_0] + ATP [cytosol_0] + Maltohexaose [extracellular_0] → ADP [cytosol_0] + Phosphate [cytosol_0] + H+ [cytosol_0] + Maltohexaose [cytosol_0]
   Genes: Aliivibrio_sp._A23_bc67__testmultiplegenomes.RAST.CDS.533 or (Aliivibrio_sp._A23_bc67__testmultiplegenomes.RAST.CDS.3795 or Aliivibrio_sp._A23_bc67__testmultiplegenomes.RAST.CDS.3901 or Aliivibrio_sp._A23_bc67__testmultiplegenomes.RAST.CDS.4122)

102. TYRt6, EC 2.A.3.1.-
   H+ [extracellular_0] + L-Tyrosine [extracellular_0] ⇌ H+ [cytosol_0] + L-Tyrosine [cytosol_0]
   Genes: Aliivibrio_sp._A23_bc67__testmultiplegenomes.RAST.CDS.1815 or Aliivibrio_sp._A23_bc67__testmultiplegenomes.RAST.CDS.1782 or Aliivibrio_sp._A23_bc67__testmultiplegenomes.RAST.CDS.1816

103. potassium transport out via proton antiport, EC 2.A.37.-.-
   H+ [extracellular_0] + K+ [cytosol_0] → H+ [cytosol_0] + K+ [extracellular_0]
   Genes: Aliivibrio_sp._A23_bc67__testmultiplegenomes.RAST.CDS.41

104. Vitamin ABC transport
   H2O [cytosol_0] + ATP [cytosol_0] + Vitamin B12 [extracellular_0] → ADP [cytosol_0] + Phosphate [cytosol_0] + H+ [cytosol_0] + Vitamin B12 [cytosol_0]
   Genes: Aliivibrio_sp._A23_bc67__testmultiplegenomes.RAST.CDS.3498

105. choline transport via proton symport (periplasm)
   H+ [extracellular_0] + Choline [extracellular_0] ⇌ H+ [cytosol_0] + Choline [cytosol_0]
   Genes: (Aliivibrio_sp._A23_bc67__testmultiplegenomes.RAST.CDS.1865 or Aliivibrio_sp._A23_bc67__testmultiplegenomes.RAST.CDS.3260 or Aliivibrio_sp._A23_bc67__testmultiplegenomes.RAST.CDS.305) or (Aliivibrio_sp._A23_bc67__testmultiplegenomes.RAST.CDS.1533 or Aliivibrio_sp._A23_bc67__testmultiplegenomes.RAST.CDS.1870 or Aliivibrio_sp._A23_bc67__testmultiplegenomes.RAST.CDS.2337)

106. Uracil permease, EC 2.A.40.-.-
   H+ [extracellular_0] + Uracil [extracellular_0] ⇌ H+ [cytosol_0] + Uracil [cytosol_0]
   Genes: Aliivibrio_sp._A23_bc67__testmultiplegenomes.RAST.CDS.864 or Aliivibrio_sp._A23_bc67__testmultiplegenomes.RAST.CDS.864

107. Octadecanoate transport via proton symport
   H+ [extracellular_0] + ocdca [extracellular_0] ⇌ H+ [cytosol_0] + ocdca [cytosol_0]
   Genes: Aliivibrio_sp._A23_bc67__testmultiplegenomes.RAST.CDS.3434 or Aliivibrio_sp._A23_bc67__testmultiplegenomes.RAST.CDS.3288 or Aliivibrio_sp._A23_bc67__testmultiplegenomes.RAST.CDS.979 or Aliivibrio_sp._A23_bc67__testmultiplegenomes.RAST.CDS.978

108. Methanol diffusion
   Methanol [extracellular_0] ⇌ Methanol [cytosol_0]
   Genes: unknown gene

109. Potassium uptake, EC 1.A.1.-.-
   K+ [cytosol_0] → K+ [extracellular_0]
   Genes: Aliivibrio_sp._A23_bc67__testmultiplegenomes.RAST.CDS.3627 or Aliivibrio_sp._A23_bc67__testmultiplegenomes.RAST.CDS.3628 or Aliivibrio_sp._A23_bc67__testmultiplegenomes.RAST.CDS.1314

110. thiamine transport via ABC system, EC 7.6.2.p
   H2O [cytosol_0] + ATP [cytosol_0] + Thiamin [extracellular_0] → ADP [cytosol_0] + Phosphate [cytosol_0] + H+ [cytosol_0] + Thiamin [cytosol_0]
   Genes: Aliivibrio_sp._A23_bc67__testmultiplegenomes.RAST.CDS.2786 and Aliivibrio_sp._A23_bc67__testmultiplegenomes.RAST.CDS.2785 and Aliivibrio_sp._A23_bc67__testmultiplegenomes.RAST.CDS.2787

111. Thiamine transporter
   Thiamin [extracellular_0] + H+ [extracellular_0] ⇌ Thiamin [cytosol_0] + H+ [cytosol_0]
   Genes: unknown gene

112. Maltose permease MAL31, EC 2.A.56.-.-
   H+ [extracellular_0] + L-Malate [extracellular_0] ⇌ H+ [cytosol_0] + L-Malate [cytosol_0]
   Genes: Aliivibrio_sp._A23_bc67__testmultiplegenomes.RAST.CDS.733 or Aliivibrio_sp._A23_bc67__testmultiplegenomes.RAST.CDS.449

113. Fucose 1-phosphate transport via phosphate antiport
   2 Phosphate [cytosol_0] + L-Fucose 1-phosphate [extracellular_0] ⇌ 2 Phosphate [extracellular_0] + L-Fucose 1-phosphate [cytosol_0]
   Genes: Aliivibrio_sp._A23_bc67__testmultiplegenomes.RAST.CDS.3772

114. 2-Aminoethylphosphonate transport via ABC system
   H2O [cytosol_0] + ATP [cytosol_0] + Ciliatine [extracellular_0] → ADP [cytosol_0] + Phosphate [cytosol_0] + H+ [cytosol_0] + Ciliatine [cytosol_0]
   Genes: Aliivibrio_sp._A23_bc67__testmultiplegenomes.RAST.CDS.4093 or Aliivibrio_sp._A23_bc67__testmultiplegenomes.RAST.CDS.4092 or Aliivibrio_sp._A23_bc67__testmultiplegenomes.RAST.CDS.4091

115. ATP phosphohydrolase (disaccharide-importing), EC 3.6.3.18
   H2O [cytosol_0] + ATP [cytosol_0] + Chitobiose [extracellular_0] → ADP [cytosol_0] + Phosphate [cytosol_0] + H+ [cytosol_0] + Chitobiose [cytosol_0]
   Genes: Aliivibrio_sp._A23_bc67__testmultiplegenomes.RAST.CDS.656 or Aliivibrio_sp._A23_bc67__testmultiplegenomes.RAST.CDS.660 or Aliivibrio_sp._A23_bc67__testmultiplegenomes.RAST.CDS.659 or Aliivibrio_sp._A23_bc67__testmultiplegenomes.RAST.CDS.657 or Aliivibrio_sp._A23_bc67__testmultiplegenomes.RAST.CDS.658

116. Adenosylcobalamin transport via ABC system (periplasm), EC 3.6.3.33
   H2O [cytosol_0] + ATP [cytosol_0] + Calomide [extracellular_0] → ADP [cytosol_0] + Phosphate [cytosol_0] + H+ [cytosol_0] + Calomide [cytosol_0]
   Genes: Aliivibrio_sp._A23_bc67__testmultiplegenomes.RAST.CDS.3498

117. D-alanyl-D-alanine (DalaDala) transport via ABC system (periplasm), EC 3.6.3.23
   H2O [cytosol_0] + ATP [cytosol_0] + Ala-Ala [extracellular_0] → ADP [cytosol_0] + Phosphate [cytosol_0] + H+ [cytosol_0] + Ala-Ala [cytosol_0]
   Genes: Aliivibrio_sp._A23_bc67__testmultiplegenomes.RAST.CDS.304 or Aliivibrio_sp._A23_bc67__testmultiplegenomes.RAST.CDS.302 or Aliivibrio_sp._A23_bc67__testmultiplegenomes.RAST.CDS.301

118. Chlorideproton antiport
   H+ [cytosol_0] + 2 Cl- [extracellular_0] ⇌ H+ [extracellular_0] + 2 Cl- [cytosol_0]
   Genes: Aliivibrio_sp._A23_bc67__testmultiplegenomes.RAST.CDS.993

119. Pyridoxal transport
   Pyridoxal [extracellular_0] ⇌ Pyridoxal [cytosol_0]
   Genes: unknown gene

120. folate transport via proton simport
   H+ [extracellular_0] + Folate [extracellular_0] ⇌ H+ [cytosol_0] + Folate [cytosol_0]
   Genes: unknown gene

121. L-asparagine transport in via proton symport
   L-Asparagine [extracellular_0] + H+ [extracellular_0] ⇌ H+ [cytosol_0] + L-Asparagine [cytosol_0]
   Genes: unknown gene

122. Branched chain amino acid:H+ symporter (Leucine)
   L-Leucine [extracellular_0] + H+ [extracellular_0] ⇌ H+ [cytosol_0] + L-Leucine [cytosol_0]
   Genes: unknown gene

123. PHEt6, EC 2.A.3.1.-
   L-Phenylalanine [extracellular_0] + H+ [extracellular_0] ⇌ H+ [cytosol_0] + L-Phenylalanine [cytosol_0]
   Genes: unknown gene

124. riboflavin transport in via proton symport
   Riboflavin [extracellular_0] + H+ [extracellular_0] ⇌ H+ [cytosol_0] + Riboflavin [cytosol_0]
   Genes: unknown gene

125. Biotin uptake
   H+ [extracellular_0] + BIOT [extracellular_0] ⇌ BIOT [cytosol_0] + H+ [cytosol_0]
   Genes: unknown gene

126. L-valine transport in via proton symport
   L-Valine [extracellular_0] + H+ [extracellular_0] ⇌ L-Valine [cytosol_0] + H+ [cytosol_0]
   Genes: unknown gene

127. S adenosylmethionine permease SAM3
   H+ [extracellular_0] + S-Adenosyl-L-methionine [extracellular_0] ⇌ H+ [cytosol_0] + S-Adenosyl-L-methionine [cytosol_0]
   Genes: unknown gene

128. L-cysteine reversible transport via proton symport
   H+ [extracellular_0] + L-Cysteine [extracellular_0] ⇌ L-Cysteine [cytosol_0] + H+ [cytosol_0]
   Genes: unknown gene

129. L-glutamine reversible transport via proton symport
   L-Glutamine [extracellular_0] + H+ [extracellular_0] ⇌ H+ [cytosol_0] + L-Glutamine [cytosol_0]
   Genes: unknown gene

130. Branched chain amino acid:H+ symporter (Isoleucine)
   L-Isoleucine [extracellular_0] + H+ [extracellular_0] ⇌ H+ [cytosol_0] + L-Isoleucine [cytosol_0]
   Genes: unknown gene

131. Nicotinate transport Plasma membrane
   Niacin [extracellular_0] ⇌ Niacin [cytosol_0]
   Genes: unknown gene

132. glycine transport in/out via proton symport, EC 2.A.3.1.-
   H+ [extracellular_0] + Glycine [extracellular_0] ⇌ Glycine [cytosol_0] + H+ [cytosol_0]
   Genes: unknown gene

133. L-tryptophan transport in via proton symport, EC 2.A.3.1.-
   H+ [extracellular_0] + L-Tryptophan [extracellular_0] ⇌ L-Tryptophan [cytosol_0] + H+ [cytosol_0]
   Genes: unknown gene

134. THRt2
   H+ [extracellular_0] + L-Threonine [extracellular_0] ⇌ H+ [cytosol_0] + L-Threonine [cytosol_0]
   Genes: unknown gene

135. Pantothenate reversible transport via proton symport
   PAN [extracellular_0] + H+ [extracellular_0] ⇌ H+ [cytosol_0] + PAN [cytosol_0]
   Genes: unknown gene

136. cobalt (Co+2) transport out via proton antiport (periplasm)
   Co2+ [extracellular_0] + H+ [cytosol_0] → H+ [extracellular_0] + Co2+ [cytosol_0]
   Genes: unknown gene

137. manganese transport in via proton symport, EC 2.A.55.-.-
   Mn2+ [extracellular_0] + H+ [extracellular_0] → Mn2+ [cytosol_0] + H+ [cytosol_0]
   Genes: unknown gene

138. formate dehydrogenase (quinone-8: 2 protons), EC 1.2.2.1
   Formate [cytosol_0] + 3 H+ [cytosol_0] + Ubiquinone-8 [cytosol_0] → CO2 [cytosol_0] + 2 H+ [extracellular_0] + Ubiquinol-8 [cytosol_0]
   Genes: Aliivibrio_sp._A23_bc67__testmultiplegenomes.RAST.CDS.1562

139. Copper transporting ATPase, EC 3.6.3.-, 3.6.3.4, 3.A.3.-.-
   H2O [cytosol_0] + ATP [cytosol_0] + Cu2+ [cytosol_0] → ADP [cytosol_0] + Phosphate [cytosol_0] + Cu2+ [extracellular_0] + H+ [cytosol_0]
   Genes: Aliivibrio_sp._A23_bc67__testmultiplegenomes.RAST.CDS.1643 or Aliivibrio_sp._A23_bc67__testmultiplegenomes.RAST.CDS.2240 or Aliivibrio_sp._A23_bc67__testmultiplegenomes.RAST.CDS.1333

140. Copper transport via ABC system
   H2O [cytosol_0] + ATP [cytosol_0] + Cu2+ [extracellular_0] → ADP [cytosol_0] + Phosphate [cytosol_0] + Cu2+ [cytosol_0] + H+ [cytosol_0]
   Genes: Aliivibrio_sp._A23_bc67__testmultiplegenomes.RAST.CDS.1333 or Aliivibrio_sp._A23_bc67__testmultiplegenomes.RAST.CDS.2240 or Aliivibrio_sp._A23_bc67__testmultiplegenomes.RAST.CDS.1643

141. formate transport in via proton symport
   Formate [extracellular_0] + H+ [extracellular_0] ⇌ Formate [cytosol_0] + H+ [cytosol_0]
   Genes: Aliivibrio_sp._A23_bc67__testmultiplegenomes.RAST.CDS.4109 or Aliivibrio_sp._A23_bc67__testmultiplegenomes.RAST.CDS.3252

142. TRANS-RXN-213.ce
   Formate [cytosol_0] + Oxalate [extracellular_0] ⇌ Formate [extracellular_0] + Oxalate [cytosol_0]
   Genes: Aliivibrio_sp._A23_bc67__testmultiplegenomes.RAST.CDS.3017

143. Na plus Proline L symporter
   L-Proline [extracellular_0] + Na+ [extracellular_0] ⇌ L-Proline [cytosol_0] + Na+ [cytosol_0]
   Genes: Aliivibrio_sp._A23_bc67__testmultiplegenomes.RAST.CDS.4085

144. L-proline transport in via proton symport
   L-Proline [cytosol_0] + H+ [cytosol_0] → L-Proline [extracellular_0] + H+ [extracellular_0]
   Genes: unknown gene

145. nonpolar amino acid transporting ATPase, EC 3.6.3.22
   H2O [cytosol_0] + ATP [cytosol_0] + L-Proline [extracellular_0] → ADP [cytosol_0] + Phosphate [cytosol_0] + H+ [cytosol_0] + L-Proline [cytosol_0]
   Genes: Aliivibrio_sp._A23_bc67__testmultiplegenomes.RAST.CDS.2234 or Aliivibrio_sp._A23_bc67__testmultiplegenomes.RAST.CDS.2235 or (Aliivibrio_sp._A23_bc67__testmultiplegenomes.RAST.CDS.3593 or Aliivibrio_sp._A23_bc67__testmultiplegenomes.RAST.CDS.2236)

146. Lysine/Cadaverine antiporter (periplasm)
   L-Lysine [extracellular_0] + H+ [extracellular_0] + Cadaverine [cytosol_0] ⇌ L-Lysine [cytosol_0] + H+ [cytosol_0] + Cadaverine [extracellular_0]
   Genes: Aliivibrio_sp._A23_bc67__testmultiplegenomes.RAST.CDS.740

147. L lysine transport out via proton antiport reversible
   L-Lysine [cytosol_0] + H+ [extracellular_0] ⇌ L-Lysine [extracellular_0] + H+ [cytosol_0]
   Genes: Aliivibrio_sp._A23_bc67__testmultiplegenomes.RAST.CDS.4142 or Aliivibrio_sp._A23_bc67__testmultiplegenomes.RAST.CDS.2879 or Aliivibrio_sp._A23_bc67__testmultiplegenomes.RAST.CDS.3949 or Aliivibrio_sp._A23_bc67__testmultiplegenomes.RAST.CDS.3634 or Aliivibrio_sp._A23_bc67__testmultiplegenomes.RAST.CDS.1456 or Aliivibrio_sp._A23_bc67__testmultiplegenomes.RAST.CDS.1927

148. ATP phosphohydrolase polar amino acid importing, EC 3.6.3.21
   H2O [cytosol_0] + ATP [cytosol_0] + L-Lysine [extracellular_0] → ADP [cytosol_0] + Phosphate [cytosol_0] + L-Lysine [cytosol_0] + H+ [cytosol_0]
   Genes: Aliivibrio_sp._A23_bc67__testmultiplegenomes.RAST.CDS.1222 or Aliivibrio_sp._A23_bc67__testmultiplegenomes.RAST.CDS.1224

149. Na plus glutamate symport
   L-Glutamate [extracellular_0] + Na+ [extracellular_0] ⇌ L-Glutamate [cytosol_0] + Na+ [cytosol_0]
   Genes: Aliivibrio_sp._A23_bc67__testmultiplegenomes.RAST.CDS.3104 or Aliivibrio_sp._A23_bc67__testmultiplegenomes.RAST.CDS.1979 or Aliivibrio_sp._A23_bc67__testmultiplegenomes.RAST.CDS.1833 or Aliivibrio_sp._A23_bc67__testmultiplegenomes.RAST.CDS.3073 or Aliivibrio_sp._A23_bc67__testmultiplegenomes.RAST.CDS.3105 or Aliivibrio_sp._A23_bc67__testmultiplegenomes.RAST.CDS.3688

150. GLUt2
   L-Glutamate [cytosol_0] + H+ [cytosol_0] → L-Glutamate [extracellular_0] + H+ [extracellular_0]
   Genes: Aliivibrio_sp._A23_bc67__testmultiplegenomes.RAST.CDS.1833 or Aliivibrio_sp._A23_bc67__testmultiplegenomes.RAST.CDS.1979

151. spermidine transport via ABC system, EC 3.6.3.31
   H2O [cytosol_0] + ATP [cytosol_0] + Spermidine [extracellular_0] → ADP [cytosol_0] + Phosphate [cytosol_0] + H+ [cytosol_0] + Spermidine [cytosol_0]
   Genes: Aliivibrio_sp._A23_bc67__testmultiplegenomes.RAST.CDS.1632 or (Aliivibrio_sp._A23_bc67__testmultiplegenomes.RAST.CDS.1630 or Aliivibrio_sp._A23_bc67__testmultiplegenomes.RAST.CDS.1631) or Aliivibrio_sp._A23_bc67__testmultiplegenomes.RAST.CDS.1634 or Aliivibrio_sp._A23_bc67__testmultiplegenomes.RAST.CDS.1633

152. spermidine transport in via proton antiport
   H+ [extracellular_0] + Spermidine [cytosol_0] ⇌ Spermidine [extracellular_0] + H+ [cytosol_0]
   Genes: unknown gene

Subsystem: Transport